IMP biosynthesis via salvage pathway in Basidiobolus meristosporus CBS 931.73

Class: Purine metabolism. Proteins placed by automatic annotation (unreviewed entries).

Sub-pathway: IMP from hypoxanthine
Step 1 of 1: hypoxanthine phosphoribosyltransferase (EC 2.4.2.8). Genes: K493DRAFT_342457 (A0A1Y1X5M4), K493DRAFT_341778 (A0A1Y1XJ55), K493DRAFT_256852 (A0A1Y1YPF6)
  IMP + diphosphate = hypoxanthine + 5-phospho-alpha-D-ribose 1-diphosphate [RHEA:17973]

Not placed at a step:
Other members. Genes: K493DRAFT_254843 (A0A1Y1YXI6)
